One subsystem of EMBL GEMs Idiomarina planktonica CGMCC 1 12458, a genome-scale metabolic model of Idiomarina planktonica CGMCC 1 12458: 6 reactions and 3 genes.
The model file names no subsystems; reactions are grouped by the subsystem or pathway that their identifiers have in BiGG, VMH, KEGG or MetaCyc, so a group may be only a fragment of its pathway.

1. 4 Hydroxyphenylpyruvateoxygen oxidoreductase, EC 1.13.11.27
   3-(4-Hydroxyphenyl)pyruvate + O2 => CO2 + Homogentisate  (cytosol)
   Genes: WP_086434217.1

2. Homogentisateoxygen 1 2 oxidoreductase  decyclizing, EC 1.13.11.5
   O2 + Homogentisate => H+ + 4 Maleylacetoacetate  (cytosol)

3. Maleylacetoacetate isomerase, EC 5.2.1.2
   4 Maleylacetoacetate => 4 Fumarylacetoacetate  (cytosol)
   Genes: WP_086434220.1

4. Fumarylacetoacetase, EC 3.7.1.2
   H2O + 4 Fumarylacetoacetate => Acetoacetate + Fumarate + H+  (cytosol)

5. 2-hydroxyhepta-2,4-diene-1,7-dioate isomerase
   2-Hydroxyhepta-2-4-dienedioate <=> 2-Oxohept-3-ene-1,7-dioate  (cytosol)
   Genes: WP_086434719.1

6. 2-oxo-hept-3-ene-1,7-dioate hydratase, EC 4.2.1.-
   H2O + 2-Oxohept-3-ene-1,7-dioate => 2,4-Dihydroxyhept-2-enedioate  (cytosol)

Genes: WP_086434217.1, WP_086434719.1, WP_086434220.1

Subsystem: Tyrosine metabolism